Organism: Finegoldia magna ATCC 29328, genome GCF_000010185.1 (Tissierellia); 4 of 27 orthologous groups of one pathway present.

- FimT, Type IV pilus assembly protein FimT or FimU (COG4970): FMG_RS08385 (WP_012291226.1, 162 aa)
- GspE, Type II secretion system/type IV pilus assembly ATPase GspE/PulE/PilB (COG2804): FMG_RS01360 (WP_012290269.1, 386 aa)
- GspF, Type II secretion system/type IV pilus membrane platform protein GspF/PulF/PilC (COG1459): FMG_RS01365 (WP_012290270.1, 363 aa)
- PulJ, Type II secretion system protein PulJ/XcpW (COG4795): FMG_RS08375 (WP_041250634.1, 171 aa)
Not found in this genome: EpsS (COG6003), GspC (COG3031), GspD (COG1450), GspL (COG4972), GspM (COG3166), GspN (COG6001), GspO (COG1989), GspO (COG2165), GspS (COG6002), ComE (COG4796), PilO (COG3167), FimV (COG3170), PilA (COG4969), PilE (COG4968), PilF (COG3063), PilJ (COG6004), PilT (COG2805), PilV (COG4967), PilW (COG4966), PilX (COG4726), PilY1 (COG3419), PilX2 (COG6006), PilY2 (COG6005)

Pathway or system: Type II secretion/Type IV pili.
